N(7)-methylguanine-tRNA biosynthesis in Candida dubliniensis CD36

Class: tRNA modification. Proteins placed by automatic annotation (unreviewed entries).

Member: tRNA (guanine(46)-N(7))-methyltransferase (EC 2.1.1.33). Genes: TRM8 (Cd36_44450, B9WGE3)
  guanosine(46) in tRNA + S-adenosyl-L-methionine = N(7)-methylguanosine(46) in tRNA + S-adenosyl-L-homocysteine [RHEA:42708]
Other members. Genes: Cd36_72130 (B9WKB6)
